Tyrosine metabolism in Tessaracoccus massiliensis SIT6
Subsystem of AGORA2 Tessaracoccus massiliensis SIT6, a genome-scale metabolic model of Tessaracoccus massiliensis SIT6, version 2.01. It holds 3 reactions and 2 genes.

- L-Arogenate + NAD+ <=> CO2 + NADH + L-tyrosine in the cytosol. Arogenate dehydrogenase (NAD+) (EC 1.3.1.43), encoded by BN1186_RS12160.
- L-Arogenate + NADP+ <=> CO2 + NADPH + L-tyrosine in the cytosol. Arogenate dehydrogenase (NADP+) (EC 1.3.1.78), encoded by BN1186_RS12160.
- 2-Oxoglutarate + L-tyrosine <=> 3-(4-hydroxyphenyl)pyruvate + L-glutamate in the cytosol. Tyrosine Transaminase (EC 2.6.1.1, 2.6.1.5, 2.6.1.57, 2.6.1.9), encoded by unknown gene and BN1186_RS11865.

Genes: BN1186_RS12160, BN1186_RS11865